A KEGG organism pathway
Organism: Neptunomonas concharum (Prokaryotes > Bacteria > other Gammaproteobacteria > Neptunomonas)
The steps and any description are KEGG's general ones. This genome's genes are matched to them by orthology.

Reactions:
2-Hydroxy-2,4-pentadienoate => 4-Hydroxy-2-oxopentanoate. 2-Hydroxy-2,4-pentadienoate + H2O <=> 4-Hydroxy-2-oxopentanoate (R02601, EC 4.2.1.80). Catalysed by 2-oxopent-4-enoate/cis-2-oxohex-4-enoate hydratase: dmpE (F0U83_03045).
4-Hydroxy-2-oxopentanoate => Pyruvate + Acetaldehyde. Acetaldehyde + Pyruvate <=> 4-Hydroxy-2-oxopentanoate (R00750, EC 4.1.3.39). Catalysed by 4-hydroxy-2-oxovalerate/4-hydroxy-2-oxohexanoate aldolase: dmpG (F0U83_03055).
Acetaldehyde => Acetyl-CoA. Acetaldehyde + CoA + NAD+ <=> Acetyl-CoA + NADH + H+ (R00228, EC 1.2.1.10). Catalysed by acetaldehyde/propanal dehydrogenase: F0U83_03050.
2-Hydroxymuconate <=> gamma-Oxalocrotonate (R03966, EC 5.3.2.6). Catalysed by 4-oxalocrotonate tautomerase: F0U83_03065.
gamma-Oxalocrotonate => 2-Hydroxy-2,4-pentadienoate. gamma-Oxalocrotonate <=> 2-Hydroxy-2,4-pentadienoate + CO2 (R02602, EC 4.1.1.77). Catalysed by 2-oxo-3-hexenedioate decarboxylase: dmpH (F0U83_03060).

The pathway described above: Dioxin degradation - Neptunomonas concharum
KEGG pathway ncu00621
Class: Metabolism > Xenobiotics biodegradation and metabolism

Dioxins and dioxin-like compounds, including PCDDs, PCDFs and PCBs, are persistent organic pollutants (POPs) that are resistant to environmental degradation. However, POPs can be degraded by certain microorganisms with acquisition of a novel set of enzymes, such as biphenyl degradation by Paraburkholderia xenovorans LB400 involving four novel enzymes encoded in operon-like structures. DDT, another POP, and carbazol are also known to be degraded in similar pathways.
